A pathway in Danio rerio.

How the pathway is wired (the order is not curated; it follows the arrows of the diagram):
1. [MOCO biosynthesis] -> Moco (inactive)
2. Moco (inactive) => Moco (active) (catalysed by MOCOS; linked disease: Xanthinuria, type II; Rhea 42637; PMID 23539623)
3. Moco (active) binds Moco:xdh complex
4. Moco (active) binds Moco:aox6 complex
5. auglurant -| grm5b (negative allosteric modulator; PMID 28939686)
6. auglurant => 6-oxopyrimidine (M1) (catalysed by Moco:xdh complex, Moco:aox6 complex; Oxidation; PMID 28939686)
7. [Methionine metabolism and disorders] -> Methionine
8. Ribose-5-P => PRPP + Phosphoribosylpyrophosphate synthetase superactivity (catalysed by prps1b, PRPPs; linked disease: Phosphoribosylpyrophosphate synthetase 1 defects)
9. PRPP -> 5-PRA (dashed line)
10. PRPP => SAICARP (dashed line)
11. 5-PRA + (ATP, Gln) + Mg²⁺ => GAR + (ADP, P(i)) (catalysed by gart; Rhea 17454; This reaction will be updated by Rhea end of July)
12. GAR + N(10)-formyl-THF => FGAR + THF (catalysed by gart; Rhea 15054)
13. FGAR + (ATP, Gln, H₂O) + Mg²⁺ => FGAM + (ADP, Glu, P(i)) (catalysed by pfas; Rhea 17130)
14. FGAM + ATP + Mg²⁺ => AIR + (ADP, P(i)) (catalysed by gart; Rhea 23032)
15. AIR + (ATP, HCO3 -) + Mg²⁺ => CAIR + (ADP, P(i)) (catalysed by paics; Rhea 10794)
16. CAIR => AIR (Rhea 10793)
17. CAIR + (ATP, Asp) + Mg²⁺ => SACAIR + (ADP, P(i)) (catalysed by paics; Rhea 22629)
18. SACAIR => CAIR (Rhea 22630)
19. SACAIR => AICARP + Fumarate (catalysed by adsl; Rhea 23921)
20. AICARP -> AICARP (dashed line)
21. AICARP => AICA-riboside
22. AICARP => FAICARP (catalysed by atic; linked disease: AICAr transformylase/ IMP cyclohydrolase deficiency; Rhea 22193)
23. FAICARP => IMP (catalysed by atic; linked disease: AICAr transformylase/ IMP cyclohydrolase deficiency; Rhea 18447)
24. IMP => S-AMP (catalysed by adss2; Rhea 15754)
25. IMP => XMP (catalysed by impdh1a; linked disease: IMP dehydrogenase deficiency; Rhea 11709)
26. IMP => Inosine (Rhea 27719)
27. S-AMP => Succinyladenosine
28. S-AMP => AMP (catalysed by adsl; linked disease: Adenyl- succinate lyase deficiency; Rhea 16854)
29. AMP => ADP (Rhea 11462)
30. AMP => IMP (catalysed by ampd1; linked disease: AMP deaminase deficiency; Rhea 14778)
31. AMP => Adenosine (Rhea 29376)
32. ADP => ATP (Rhea 30657)
33. ADP => dADP (catalysed by RR, rrm2b; linked disease: Mitochondrial ribonucleotide reductase subunit 2 deficiency; Rhea 28036)
34. ATP + Methionine => SAM (catalysed by mat2aa; Rhea 21081)
35. dADP => dATP (Rhea 27675)
36. dADP => dAMP (Rhea 23102)
37. dAMP => 2'-Deoxyadenosine (Rhea 29372)
38. 2'-Deoxyadenosine => Adenine + 2'-deoxyinosine (catalysed by pnp5b; Rhea 27743)
39. Adenine => AMP (catalysed by aprt; linked disease: Adenine phospho- ribosyltransferase deficiency; Rhea 16611)
40. Adenine => 2,8-Dihydroxyadenine (catalysed by xdh)
41. Adenosine => Inosine (catalysed by ada; linked disease: Adenosine deaminase deficiency; Rhea 24409)
42. Adenosine => Adenine (catalysed by pnp5b; linked disease: Purine nucleoside phosphorylase deficiency; Rhea 18670)
43. Inosine => Hypoxanthine (catalysed by pnp5b; linked disease: Purine nucleoside phosphorylase deficiency; Rhea 16658)
44. Hypoxanthine => IMP (catalysed by hprt1; linked disease: Lesch-Nyhan Syndrome, Kelley-Seegmiller syndrome; Rhea 17975)
45. Hypoxanthine => Xanthine (catalysed by xdh; linked disease: Xanthinuria, Type I; Rhea 24671)
46. Xanthine => Urate (catalysed by xdh; linked disease: Xanthinuria, Type I; Rhea 16670)
47. XMP => GMP (Rhea 18302)
48. XMP => Xanthosine (Rhea 28531)
49. GMP => GDP (Rhea 20781)
50. GMP => Guanosine (Rhea 27715)
51. GDP => GTP (Rhea 29865)
52. GDP => dGDP (catalysed by RR; Rhea 28032)
53. dGDP => dGTP (Rhea 27691)
54. dGDP => dGMP (Rhea 12699)
55. dGMP => 2-Deoxyguanosine (Rhea 19203)
56. 2-Deoxyguanosine => dGMP (catalysed by dguok; linked disease: Deoxyguanosine kinase deficiency; Rhea 19202)
57. 2-Deoxyguanosine => Guanine (catalysed by pnp5b; linked disease: Purine nucleoside phosphorylase deficiency; Rhea 27739)
58. Guanine => GMP (catalysed by hprt1; linked disease: Lesch-Nyhan syndrome; LNS; Rhea 25426)
59. Guanine => Xanthine (Rhea 14666)
60. Guanosine => Guanine (catalysed by pnp5b; linked disease: Purine nucleoside phosphorylase deficiency; Rhea 13234)
61. Xanthosine => Xanthine (catalysed by pnp5b; linked disease: Purine nucleoside phosphorylase deficiency; Rhea 27639)
62. SAICARP => SAICA-riboside
63. SAICARP => AICARP (catalysed by adsl; linked disease: Adenyl- succinate lyase deficiency; Rhea 23921)
64. Glu stimulates grm5b (Activation of receptor by L-Glu)
65. PRPP + (Gln, H₂O) + Mg²⁺ => 5-PRA + (Glu, P(i)) (catalysed by ppat; Rhea 14907)
66. Mercaptopurine + SAM => 6-methylthiopurine (catalysed by tpmt.2; linked disease: Thiopurine S-methyltransferase deficiency; Rhea 12610)
67. rrm2b -> RR (dashed line)
68. ITP => IMP (catalysed by itpa; linked disease: Inosine triphosphatase deficiency; Rhea 29400)
69. 2'-deoxyinosine => Hypoxanthine (catalysed by pnp5b; linked disease: Purine nucleoside phosphorylase deficiency; Rhea 27751)

Members (23): mocos, aox6, aprt, rrm2b, atic, ada, adsl, grm5b, mat2aa, prps1b, adss2, impdh1a, hprt1, dguok, ampd1, pnp5b, itpa, ppat, tpmt.2, xdh, gart, pfas, paics

Compounds: Moco, PRPP, ATP, XMP, Methionine, SAICARP, Mg²⁺, AICA-riboside, 6-oxopyrimidine (M1), 5-PRA, AMP, Xanthosine, 2'-Deoxyadenosine, Inosine, GDP, Ribose-5-P, 6-methylthiopurine, SAICA-riboside, dGDP, Succinyladenosine, dATP, AICARP, 2,8-Dihydroxyadenine, dADP, Adenosine, dAMP, Gln, ITP, Hypoxanthine, Guanosine, auglurant, SAM, S-AMP, H₂O, Xanthine, ADP, GTP, dGTP, Mercaptopurine, Urate, Moco (inactive), Adenine, Guanine, dGMP, FAICARP, 2-Deoxyguanosine, GMP, 2'-deoxyinosine, IMP, GAR, FGAR, FGAM, AIR, CAIR, SACAIR, Glu, P(i), N(10)-formyl-THF, THF, HCO3 -, Asp, Fumarate, Moco (active)

This is the pathway: Purine metabolism and related disorders
Organism: Danio rerio. WikiPathways WP4224.
This pathway was inferred from Homo sapiens pathway WP4224.gpml (WP4224_r140400) with a 90.0% conversion rate.
Classified as: disease pathway; purine metabolic pathway; adenylosuccinase lyase deficiency; Lesch-Nyhan syndrome; inborn error of purine-pyrimidine metabolism pathway; adenine phosphoribosyltransferase deficiency; xanthinuria type II pathway; mitochondrial DNA depletion syndrome 3; purine nucleoside phosphorylase deficiency pathway; adenosine deaminase deficiency; adenosine monophosphate deaminase deficiency pathway; Lesch-Nyhan syndrome pathway

Overview of purine metabolism and related diseases. Disorders resulting from an enzyme defect are highlighted in pink, metabolic markers are highlighted in red. Arrows indicate the directionality of chemical conversions.

On the right, the biosynthesis of IMP is depicted in more detail (adapted from: https://en.wikipedia.org/wiki/Purine_metabolism).
The color scheme for this part of the pathway is as follows: enzymes (black), coenzymes (light orange), regular substrates/metabolites (blue), additional substrates (dark green), metal ions(turquoise), inorganic molecules (light purple).

This pathway was inspired by Ed. 5, Chapter 13 from the book of Blau (Ed. 4 Chapter 41) (ISBN 9783030677268). A similar version without the disorders and with biomarkers visualised with arrows can be found here.

Proteins on this pathway have targeted assays available vH₂Oia the CPTAC Assay Portal

Linked pathways: MOCO biosynthesis; Methionine metabolism and disorders
Diagram labels: Example reaction with AO and XO involved (related to exogeneous metabolism); Example reaction of thiopurine metabolism (related to exogeneous metabolism); 8 steps involved (see right for details); Subunit of
Notes on components:
- Moco: molybdenum, cofactor for XDH and ADO enzymes
- aox6: Aldehyde oxidase (AO) is a metabolizing enzyme, located in the cytosolic compartment of tissues in many organisms. AO catalyzes the oxidation of aldehydes into carboxylic acid, and in addition, catalyzes the hydrozylation of some heterocycles.[1] It can also catalyze the oxidation of both cytochrome P450 (CYP450) and monoamine oxidase (MAO) intermediate products. AO plays a very important role in the metabolization of numerous drugs.
- aox6: "Aldehyde oxidase (AO) and xanthine oxidase (XO) belong to a family of molybdo-flavoenzymes that catalyze the oxidation of nitrogen-containing aromatic heterocycles." [PMID:28939686]
- 6-oxopyrimidine (M1): Oxidize version of auglurant, N-(5-fluoropyridin-2-yl)-6-methyl-4-((6-oxo)1,6-dihydropyrimidin-5-yloxy)picolinamide, aka VU0652922; structure drawn based on Fig. 1 [PMID:28939686]
- 5-PRA: ChEBI for 5-phospho-β-D-ribosylamine that is used in the conversion from 5-PRA to GAR. The ChEBI for 5-PRA in the conversion from PRPP to 5-PRA is 58089 (5-phospho-D-ribosylamine)
- ada: aka Adenosine deaminase
- grm5b: Metabotropic glutamate receptor 5
- ITP: is a nucleoside triphosphate(4−)
- adss2: Adenylosuccinate synthetase isozyme 2
- auglurant: VU0424238 (VU238, auglurant) aka N-(5-fluoropyridin-2-yl)-6-methyl-4-(pyrimidin-5-yloxy)picolinamide
- SAM: aka S-adenosyl-L-methionine
- S-AMP: succinyladenosine monophosphate
- H₂O: Inorganic molecules
- Moco (inactive): "In addition to the dithiolene sulfurs of the pterin moiety and two oxo groups, the molybdenum atom of Moco needs the addition of a terminal inorganic sulfur to provide enzyme activity to these enzymes (55). This final step is catalyzed by the Moco sulfurase protein (ABA3 in plants and HMCS in humans) " [PMID:23539623]. HMCS is an alternative name for MOCOS (in UniProt, https://www.uniprot.org/uniprotkb/Q96EN8/entry)
- RR: ribonucleotide reductase
- GAR: ChEBI identifier will be replaced and updated by RHEA end of July
- P(i): Inorganic molecules
- HCO3 -: Inorganic molecules
- xdh: aka Xanthine oxidase; "Aldehyde oxidase (AO) and xanthine oxidase (XO) belong to a family of molybdo-flavoenzymes that catalyze the oxidation of nitrogen-containing aromatic heterocycles." [PMID:28939686]
- Moco (active): "In addition to the dithiolene sulfurs of the pterin moiety and two oxo groups, the molybdenum atom of Moco needs the addition of a terminal inorganic sulfur to provide enzyme activity to these enzymes (55). This final step is catalyzed by the Moco sulfurase protein (ABA3 in plants and HMCS in humans) " [PMID:23539623]. HMCS is an alternative name for MOCOS (in UniProt, https://www.uniprot.org/uniprotkb/Q96EN8/entry)
Literature for components:
- 6-oxopyrimidine (M1): PMID 28939686
- auglurant: PMID 28939686
References:
- Su, H et al. (2014) Chapter 5 Combined Immune Deficiencies https://doi.org/10.1016/B978-0-12-405546-9.00005-4. DOI 10.1016/B978-0-12-405546-9.00005-4
- Crouch RD et al. (2017) Species-Specific Involvement of Aldehyde Oxidase and Xanthine Oxidase in the Metabolism of the Pyrimidine-Containing mGlu5-Negative Allosteric Modulator VU0424238 (Auglurant). Drug Metab Dispos. PMID 28939686
- R. Mendel (2013) The Molybdenum Cofactor J. Biol. Chem.. PMID 23539623
- Blau, N. et al. (2014) 'Physician's Guide to the Diagnosis, Treatment, and Follow-Up of Inherited Metabolic Diseases, Chapter 41 ISBN 978-3-642-40337-8,. PMID 9783642403361